L-isoleucine biosynthesis in Arthrobacter livingstonensis

Class: Amino-acid biosynthesis. Proteins placed by automatic annotation (unreviewed entries).

Sub-pathway: L-isoleucine from 2-oxobutanoate
Step 1 of 4: acetolactate synthase (EC 2.2.1.6). Genes: CVV68_05540 (A0A2V5LAV8), CVV68_05545 (A0A2V5M0X8)
  2 pyruvate + H(+) = (2S)-2-acetolactate + CO2 [RHEA:25249]
Step 2 of 4: ketol-acid reductoisomerase (NADP(+)) (EC 1.1.1.86); ketol-acid reductoisomerase [NAD(P)(+)] (EC 1.1.1.383). Genes: ilvC (CVV68_05550, A0A2V5LY37)
  (2R)-2,3-dihydroxy-3-methylbutanoate + NADP(+) = (2S)-2-acetolactate + NADPH + H(+) [RHEA:22068]
  (2R,3R)-2,3-dihydroxy-3-methylpentanoate + NADP(+) = (S)-2-ethyl-2-hydroxy-3-oxobutanoate + NADPH + H(+) [RHEA:13493]
Step 3 of 4: dihydroxy-acid dehydratase (EC 4.2.1.9). Genes: ilvD (CVV68_05535, A0A2V5LDU7), ilvD (CVV68_00150, A0A2V5LZP4)
  (2R)-2,3-dihydroxy-3-methylbutanoate = 3-methyl-2-oxobutanoate + H2O [RHEA:24809]
  (2R,3R)-2,3-dihydroxy-3-methylpentanoate = (S)-3-methyl-2-oxopentanoate + H2O [RHEA:27694]
Step 4 of 4: branched-chain-amino-acid transaminase (EC 2.6.1.42). Genes: CVV68_05600 (A0A2V5LAW5)
  L-valine + 2-oxoglutarate = 3-methyl-2-oxobutanoate + L-glutamate [RHEA:24813]
  L-leucine + 2-oxoglutarate = 4-methyl-2-oxopentanoate + L-glutamate [RHEA:18321]
  L-isoleucine + 2-oxoglutarate = (S)-3-methyl-2-oxopentanoate + L-glutamate [RHEA:24801]
